Gut microbiome atlas model msp_0926: Chloroalkane and chloroalkene degradation
Organism: unclassified Dialister (metagenomic species pangenome msp_0926)
4 reactions.
The model file names no subsystems; reactions are grouped by the subsystem or pathway that their identifiers have in BiGG, VMH, KEGG or MetaCyc, so a group may be only a fragment of its pathway.

reaction | equation | compartment | EC | gene rule | PMID
rxn03552 | H2O + 3-Chloroallyl aldehyde => 3 H+ + trans-3-Chloroacrylic acid | cytosol | 1.2.1.3 | - | -
Chloroacetaldehyde:NAD+ oxidoreductase | H2O + NAD + 2-Chloroethanal => NADH + 2 H+ + Chloroacetic acid | cytosol | 1.2.1.3 | - | -
rxn06890 | H2O + cis-3-Chloroallyl aldehyde => 3 H+ + cis-3-Chloroacrylic acid | cytosol | 1.2.1.3 | - | -
rxn06926 | H2O + ATP + H+ + Ethyne + Reducedferredoxin <=> ADP + Phosphate + Ethylene + Oxidizedferredoxin | cytosol | 1.18.6.1 | - | -